Pathway: Cytokine-cytokine receptor interaction - Hemicordylus capensis (graceful crag lizard)
KEGG pathway hcg04060
Organism: Hemicordylus capensis (graceful crag lizard) (Eukaryotes > Animals > Reptiles > Squamata)
The steps and any description are KEGG's general ones. This genome's genes are matched to them by orthology.
Class: Environmental Information Processing > Signaling molecules and interaction

Cytokines are soluble extracellular proteins or glycoproteins that are crucial intercellular regulators and mobilizers of cells engaged in innate as well as adaptive inflammatory host defenses, cell growth, differentiation, cell death, angiogenesis, and development and repair processes aimed at the restoration of homeostasis. Cytokines are released by various cells in the body, usually in response to an activating stimulus, and they induce responses through binding to specific receptors on the cell surface of target cells. Cytokines can be grouped by structure into different families and their receptors can likewise be grouped.

Interactions and regulation (reference wiring, genes placed by orthology)
  Key: -> activation, -| inhibition, => induced expression, =| repressed expression, --- binding, -+- dissociation, ..> indirect effect, -/- lost interaction, ... state change.
  IL6 -> the complex of IL6ST + IL6R
  IFNK/128343650 [IFNA]/128343651 [IFNA] -> the complex of IFNAR2 + IFNAR1
  128346024 [TNF] -> 128346030 [TNFRSF1A]; TNFRSF1B
  128341164 [CCL3]/128347999 [CCL3]/128348822 [CCL3] -> 128329096 [CCR5] group (128329096 [CCR5], 128329097 [CCR5], 128329099 [CCR5], 128331905 [CCR5])
  128328894 [IL8]/128331985 [IL8]/128331986 [IL8] -> 128328985 [CXCR2]/128329031 [CXCR2]/128339449 [CXCR2]
  IL11 -> the complex of IL11RA + IL6ST
  IL12A/IL12B -> the complex of IL23R/IL12RB2 + IL12RB1
  128343652 [IFNK]/128343653 [IFNK]/128346484 [IFNK] -> the complex of IFNAR2 + IFNAR1
  IFNG -> the complex of IFNGR2 + IFNGR1
  TNFSF14 -> TNFRSF14; TNFRSF6B
  FASLG -> TNFRSF6B; FAS
  TGFB1 is linked to the complex of TGFBR1 + TGFBR2/128323669 [TGFBR2] (relation type not given)
  TGFB2/128336909 [TGFB2] is linked to the complex of TGFBR1 + TGFBR2/128323669 [TGFBR2] (relation type not given)
  TGFB3 is linked to the complex of TGFBR1 + TGFBR2/128323669 [TGFBR2] and the complex of ACVRL1 + TGFBR2/128323669 [TGFBR2] (relation type not given)
  BMP2/128343787 [BMP2] -> the complex of BMPR1A + ACVR2A; the complex of BMPR1A + ACVR2B; the complex of BMPR1A + BMPR2; the complex of ACVR2A + BMPR1B; the complex of BMPR1B + ACVR2B; the complex of BMPR2 + BMPR1B
  BMP4/128333393 [BMP4] -> the complex of BMPR1A + ACVR2A; the complex of BMPR1A + ACVR2B; the complex of BMPR1A + BMPR2; the complex of ACVR2A + BMPR1B; the complex of BMPR1B + ACVR2B; the complex of BMPR2 + BMPR1B
  GDF5 -> the complex of BMPR1A + ACVR2A; the complex of BMPR1A + ACVR2B; the complex of BMPR1A + BMPR2; the complex of ACVR2A + BMPR1B; the complex of BMPR1B + ACVR2B; the complex of BMPR2 + BMPR1B
  GDF6 -> the complex of BMPR1A + ACVR2A; the complex of BMPR1A + ACVR2B; the complex of BMPR1A + BMPR2; the complex of ACVR2A + BMPR1B; the complex of BMPR1B + ACVR2B; the complex of BMPR2 + BMPR1B
  CCL22 -> 128331843 [CCR4]/128345411 [CCR4]
  128326346 [CXCL10] -> CXCR3/128332886 [CXCR3]
  128325836 [CXCL11]/128327798 [CXCL11] -> CXCR3/128332886 [CXCR3]
  IL15 -> the complex of IL15RA + IL2RG + IL2RB
  EBI3/128330617 [IL27] -> the complex of IL27RA + IL6ST
  IL1B -> the complex of IL1RAP + 128350855 [IL1R1]; IL1R2
  128333697 [IL1RN] -> IL1R2
  128333697 [IL1RN] -| the complex of IL1RAP + 128350855 [IL1R1]
  128333936 [IL36RN] -> the complex of IL1RAP + 128351015 [IL1RL2]
  TNFSF15 -> TNFRSF6B; TNFRSF25
  TNFSF10 -> 128333513 [TNFRSF10A_B]/128340731 [TNFRSF10A_B]
  GDF2 is linked to the complex of ACVRL1 + ACVR2A and the complex of ACVRL1 + BMPR2 (relation type not given)
  BMP10 is linked to the complex of ACVRL1 + ACVR2A and the complex of ACVRL1 + BMPR2 (relation type not given)
  INHA is linked to ACVR2A and ACVR2B (relation type not given)
  BMP3 is linked to ACVR2B (relation type not given)
  GDF7 -> the complex of BMPR1A + ACVR2A; the complex of BMPR1A + ACVR2B; the complex of BMPR1A + BMPR2; the complex of ACVR2A + BMPR1B; the complex of BMPR1B + ACVR2B; the complex of BMPR2 + BMPR1B
  BMP15 -> the complex of BMPR2 + BMPR1B
  CXCL12 -> CXCR4; ACKR3
  128329065 [CXCL16] -> CXCR6
  CLCF1 -> the complex of CNTFR + 128345042 [LIFR] + IL6ST
  CNTF -> the complex of CNTFR + 128345042 [LIFR] + IL6ST
  128328709 [CTF1]/128330933 [CTF2] -> the complex of 128345042 [LIFR] + IL6ST
  LIF/128338017 [LIF] -> the complex of 128345042 [LIFR] + IL6ST
  128333619 [IL18] -> the complex of IL18RAP + IL18R1
  EDA -> EDAR
  EDA -> EDA2R
  NGF -> NGFR/128328711 [NGFR]
  GDF11 is linked to the complex of TGFBR1 + ACVR2A, the complex of TGFBR1 + ACVR2B, the complex of ACVR1B + ACVR2A and the complex of ACVR1B + ACVR2B (relation type not given)
  TNFSF11 -> TNFRSF11B; TNFRSF11A
  TNFSF12 -> TNFRSF12A
  TNFSF8 -> TNFRSF8
  INHBA is linked to the complex of ACVR1B + ACVR2A and the complex of ACVR1B + ACVR2B (relation type not given)
  INHBB is linked to the complex of ACVR1B + ACVR2A, the complex of ACVR1B + ACVR2B, the complex of ACVR1C + ACVR2A and the complex of ACVR1C + ACVR2B (relation type not given)
  GDF1 is linked to the complex of ACVR1B + ACVR2A, the complex of ACVR1B + ACVR2B, the complex of ACVR1C + ACVR2A and the complex of ACVR1C + ACVR2B (relation type not given)
  NODAL/128333880 [NODAL] is linked to the complex of ACVR1B + ACVR2A, the complex of ACVR1B + ACVR2B, the complex of ACVR1C + ACVR2A and the complex of ACVR1C + ACVR2B (relation type not given)
  MSTN -> the complex of TGFBR1 + ACVR2B; the complex of ACVR1B + ACVR2B
  BMP5 -> the complex of ACVR2A + ACVR1; the complex of ACVR1 + ACVR2B; the complex of BMPR2 + ACVR1; the complex of BMPR1A + ACVR2A; the complex of BMPR1A + ACVR2B; the complex of BMPR1A + BMPR2; the complex of BMPR1B + ACVR2A; the complex of BMPR1B + ACVR2B; the complex of BMPR2 + BMPR1B
  BMP6 -> the complex of ACVR2A + ACVR1; the complex of ACVR1 + ACVR2B; the complex of BMPR2 + ACVR1; the complex of BMPR1A + ACVR2A; the complex of BMPR1A + ACVR2B; the complex of BMPR1A + BMPR2; the complex of BMPR1B + ACVR2A; the complex of BMPR1B + ACVR2B; the complex of BMPR2 + BMPR1B
  BMP7 -> the complex of ACVR2A + ACVR1; the complex of ACVR1 + ACVR2B; the complex of BMPR2 + ACVR1; the complex of BMPR1A + ACVR2A; the complex of BMPR1A + ACVR2B; the complex of BMPR1A + BMPR2; the complex of BMPR1B + ACVR2A; the complex of BMPR1B + ACVR2B; the complex of BMPR2 + BMPR1B
  BMP8A -> the complex of ACVR2A + ACVR1; the complex of ACVR1 + ACVR2B; the complex of BMPR2 + ACVR1; the complex of BMPR1A + ACVR2A; the complex of BMPR1A + ACVR2B; the complex of BMPR1A + BMPR2; the complex of BMPR1B + ACVR2A; the complex of BMPR1B + ACVR2B; the complex of BMPR2 + BMPR1B
  128350984 [XCL] -> XCR1
  IL10 -> the complex of IL10RB + IL10RA
  128335148 [IL17F] -> the complex of IL17RA + IL17RC
  IL17B -> IL17RB
  IL17C -> IL17RE
  CD40LG -> CD40
  128346390 [TNFSF9] -> TNFRSF9
  128323964 [TNFSF4] -> TNFRSF4
  GDF9 is linked to the complex of ACVR1B + BMPR2 (relation type not given)
  CCL28 -> CCR10
  CCL20 -> CCR6
  EPO -> EPOR
  128331321 [GH]/128332037 [GH] -> GHR
  PRL/128327556 [PRL] -> PRLR
  128351073 [THPO] -> MPL
  IL20/128323136 [IL20]/128324876 [IL20] -> the complex of 128342003 [IL20RA] + IL20RB; the complex of IL22RA1 + IL20RB
  IL22 -> the complex of IL10RB + IL22RA1
  IL25 -> the complex of IL17RB + IL17RA
  IL16 -> 128342825 [CD4]
  TNFSF13B -> TNFRSF13B
  AMH is linked to the complex of ACVR1 + AMHR2 and the complex of BMPR1A + AMHR2 (relation type not given)
  128328904 [CSF3] -> CSF3R
  LEP -> LEPR
  128332546 [IFNL2_3] -> IL10RB

Genes
  NGF (128321963): beta-nerve growth factor isoform X1 [K02582]
  TNFRSF11B (128322032): tumor necrosis factor receptor superfamily member 11B isoform X1 [K05148]
  CD40 (128322156): tumor necrosis factor receptor superfamily member 5 [K03160]
  IL20 (128323135): interleukin-20 [K22667]
  128323136: interleukin 20 [K22667]
  IL23R (128323146): interleukin-23 receptor [K05064]
  128323669: TGF-beta receptor type-2-like isoform X1 [K04388; EC 2.7.11.30]
  IL12RB2 (128323750): interleukin-12 receptor subunit beta-2 isoform X1 [K05064]
  128323964: uncharacterized protein LOC128323964 isoform X1 [K05469]
  FASLG (128323970): tumor necrosis factor ligand superfamily member 6 [K04389]
  MPL (128323984): thrombopoietin receptor isoform X1 [K05082]
  PRL (128324170): prolactin [K05439]
  IL10 (128324336): interleukin-10 [K05443]
  GDF5 (128324521): growth/differentiation factor 5 [K04664]
  128324876: interleukin 20 [K22667]
  BMP7 (128324890): bone morphogenetic protein 7 [K16621]
  RELL2 (128324982): RELT-like protein 2 isoform X1 [K26541]
  TNFRSF6B (128325063): tumor necrosis factor receptor superfamily member 6B [K05143]
  LEPR (128325100): leptin receptor isoform X1 [K05062]
  GDF6 (128325218): growth/differentiation factor 6 [K20012]
  RELL1 (128325824): RELT-like protein 1 [K26541]
  CSF2RB (128325832): cytokine receptor common subunit beta isoform X1 [K04738]
  128325836: C-X-C motif chemokine 11 [K12672]
  128326346: C-X-C motif chemokine 10 [K12671]
  BMPR1B (128326717): bone morphogenetic protein receptor type-1B isoform X1 [K13578; EC 2.7.11.30]
  IL17RA (128326987): interleukin-17 receptor A isoform X1 [K05164]
  BMP3 (128327225): bone morphogenetic protein 3 [K05496]
  IFNG (128327334): interferon gamma isoform X1 [K04687]
  IL22 (128327429): interleukin-22 [K05445]
  IL2RB (128327445): interleukin-2 receptor subunit beta [K05069]
  IL15 (128327520): interleukin-15 isoform X1 [K05433]
  128327556: prolactin [K05439]
  128327798: C-X-C motif chemokine 11 [K12672]
  LEP (128328021): leptin [K05424]
  IL15RA (128328217): interleukin-15 receptor subunit alpha isoform X1 [K05074]
  128328709: cardiotrophin 1 [K05422]
  128328711: tumor necrosis factor receptor superfamily member 16-like [K02583]
  128328894: interleukin 8 [K10030]
  128328904: granulocyte colony-stimulating factor [K05423]
  128328985: C-X-C chemokine receptor type 2-like [K05050]
  TGFBR1 (128329030): TGF-beta receptor type-1 [K04674; EC 2.7.11.30]
  128329031: C-X-C chemokine receptor type 2-like [K05050]
  128329065: C-X-C motif chemokine 16 [K10035]
  128329096: C-C chemokine receptor type 5-like [K04180]
  128329097: C-C chemokine receptor type 5-like [K04180]
  CXCR6 (128329098): C-X-C chemokine receptor type 6 [K04191]
  128329099: C-C chemokine receptor type 2-like [K04180]
  XCR1 (128329100): chemokine XC receptor 1 [K04193]
  ACVR1 (128329136): activin receptor type-1 isoform X1 [K04675; EC 2.7.11.30]
  ACVR1C (128329154): activin receptor type-1C isoform X1 [K13568; EC 2.7.11.30]
  ACVR2B (128329227): activin receptor type-2B isoform X1 [K13596; EC 2.7.11.30]
  CCR9 (128329294): C-C chemokine receptor type 9 isoform X1 [K04184]
  TNFSF12 (128329517): tumor necrosis factor ligand superfamily member 12 [K05474]
  TGFB3 (128330226): transforming growth factor beta-3 proprotein isoform X1 [K13377]
  CCR10 (128330329): C-C chemokine receptor type 10 [K04185]
  TGFBR2 (128330376): TGF-beta receptor type-2 isoform X1 [K04388; EC 2.7.11.30]
  NGFR (128330442): tumor necrosis factor receptor superfamily member 16 [K02583]
  ACVR2A (128330595): activin receptor type-2A isoform X1 [K04670; EC 2.7.11.30]
  128330617: interleukin 27 subunit alpha [K22629]
  INHBA (128330764): inhibin beta A chain [K04667]
  CCR7 (128330794): C-C chemokine receptor type 7 isoform X1 [K04182]
  128330933: cardiotrophin 2 [K24382]
  IL11 (128330939): interleukin-11 [K05417]
  128331321: growth hormone [K05438]
  IL6 (128331359): interleukin-6 [K05405]
  128331449: CX3C chemokine receptor 1 [K04192]
  IL25 (128331571): interleukin-25 isoform X1 [K05493]
  128331843: C-C chemokine receptor type 4-like isoform X1 [K04179]
  128331905: C-C chemokine receptor type 5-like [K04180]
  128331985: interleukin 8 [K10030]
  128331986: interleukin 8 [K10030]
  128332037: growth hormone [K05438]
  TNFRSF12A (128332058): tumor necrosis factor receptor superfamily member 12A isoform X1 [K05149]
  EPO (128332125): erythropoietin [K05437]
  ACKR4 (128332133): atypical chemokine receptor 4 [K04186]
  128332546: interferon lambda 2/3 [K22669]
  TGFB1 (128332607): transforming growth factor beta-1 proprotein [K13375]
  IL20RB (128332804): interleukin-20 receptor subunit beta [K05137]
  128332886: C-X-C chemokine receptor type 3-2-like [K04188]
  BMP8A (128333011): bone morphogenetic protein 8A [K16622]
  CXCR3 (128333038): C-X-C chemokine receptor type 3 isoform X1 [K04188]
  IL22RA1 (128333105): interleukin-22 receptor subunit alpha-1 [K05138]
  CSF3R (128333307): granulocyte colony-stimulating factor receptor isoform X1 [K05061]
  128333393: bone morphogenetic protein 4 [K04662]
  128333513: tumor necrosis factor receptor superfamily member 10B-like isoform X1 [K04722]
  BMP10 (128333534): bone morphogenetic protein 10 [K22670]
  128333619: interleukin 18 [K05482]
  CXCR5 (128333668): C-X-C chemokine receptor type 5 isoform X1 [K04190]
  128333697: interleukin-36 receptor antagonist protein-like [K05481]
  IL1B (128333860): interleukin-1 beta [K04519]
  128333880: nodal [K04666]
  IL10RA (128333934): interleukin-10 receptor subunit alpha [K05134]
  128333936: interleukin 36 receptor antagonist protein [K05483]
  IL17C (128334151): interleukin-17C [K05491]
  CCL22 (128334526): C-C motif chemokine 22 [K21083]
  IL16 (128335070): pro-interleukin-16 isoform X1 [K22628]
  128335148: interleukin 17F [K05494]
  MSTN (128335174): growth/differentiation factor 8 [K05497]
  BMP15 (128335325): bone morphogenetic protein 15 [K05498]
  EDA2R (128335441): tumor necrosis factor receptor superfamily member 27 isoform X1 [K05163]
  IL2RG (128335534): cytokine receptor common subunit gamma [K05070]
  EDA (128335562): ectodysplasin-A [K05480]
  CD40LG (128335656): CD40 ligand [K03161]
  IL13RA1 (128335703): interleukin-13 receptor subunit alpha-1 [K05076]
  TNFRSF13B (128336680): tumor necrosis factor receptor superfamily member 13B isoform X1 [K05150]
  IL21R (128336690): interleukin-21 receptor isoform X1 [K05075]
  128336691: interleukin-9 receptor-like isoform X1 [K05073]
  128336909: transforming growth factor beta-2 [K13376]
  IL6R (128337682): interleukin-6 receptor subunit alpha [K05055]
  LIF (128337832): leukemia inhibitory factor [K05419]
  128338017: leukemia inhibitory factor [K05419]
  TNFRSF8 (128338352): tumor necrosis factor receptor superfamily member 8 isoform X1 [K05145]
  TNFRSF18 (128338354): tumor necrosis factor receptor superfamily member 18 [K05154]
  BMPR2 (128338359): bone morphogenetic protein receptor type-2 [K04671; EC 2.7.11.30]
  TNFRSF14 (128338487): tumor necrosis factor receptor superfamily member 14 [K05152]
  TNFRSF25 (128338608): tumor necrosis factor receptor superfamily member 25 [K05160]
  TNFRSF4 (128338645): tumor necrosis factor receptor superfamily member 4 [K05142]
  TNFRSF1B (128338672): tumor necrosis factor receptor superfamily member 1B isoform X1 [K05141]
  TNFRSF9 (128338738): tumor necrosis factor receptor superfamily member 9 isoform X1 [K05146]
  TNFSF8 (128339047): tumor necrosis factor ligand superfamily member 8 [K05471]
  TNFSF15 (128339101): tumor necrosis factor ligand superfamily member 15 [K05478]
  BMP2 (128339230): bone morphogenetic protein 2 [K21283]
  CLCF1 (128339420): cardiotrophin-like cytokine factor 1 isoform X1 [K05421]
  128339449: C-X-C chemokine receptor type 2-like [K05050]
  TNFSF13B (128339609): tumor necrosis factor ligand superfamily member 13B isoform X1 [K05476]
  BMP4 (128339914): bone morphogenetic protein 4 [K04662]
  BMP5 (128339949): bone morphogenetic protein 5 [K04663]
  TNFRSF21 (128340110): tumor necrosis factor receptor superfamily member 21 isoform X1 [K05157]
  CCR6 (128340245): C-C chemokine receptor type 6 [K04181]
  GDF7 (128340257): growth/differentiation factor 7 [K20013]
  CNTF (128340281): ciliary neurotrophic factor isoform X1 [K05420]
  INHBB (128340609): inhibin beta B chain [K22687]
  INHA (128340730): inhibin alpha chain [K05500]
  128340731: tumor necrosis factor receptor superfamily member 22-like isoform X1 [K04722]
  CXCR4 (128341052): C-X-C chemokine receptor type 4 [K04189]
  ACKR3 (128341099): atypical chemokine receptor 3 [K04304]
  128341164: C-C motif chemokine 3 [K05408]
  128341549: oncostatin M receptor [K05057]
  CXCL14 (128341554): C-X-C motif chemokine 14 [K10033]
  IL7R (128341591): interleukin-7 receptor subunit alpha [K05072]
  128342003: interleukin 20 receptor alpha [K05136]
  IFNGR1 (128342052): interferon gamma receptor 1 isoform X1 [K05132]
  GDF1 (128342449): embryonic growth/differentiation factor 1 [K05495]
  128342825: uncharacterized protein LOC128342825 [K06454]
  AMH (128343216): muellerian-inhibiting factor [K04665]
  PRLR (128343282): prolactin receptor isoform X1 [K05081]
  GHR (128343357): growth hormone receptor isoform X1 [K05080]
  EBI3 (128343433): interleukin-27 subunit beta isoform X1 [K24476]
  128343650: interferon alpha [K05414]
  128343651: interferon alpha [K05414]
  128343652: interferon kappa [K05441]
  128343653: interferon kappa [K05441]
  IFNK (128343656): interferon kappa [K05414]
  IL12RB1 (128343758): interleukin-12 receptor subunit beta-1 [K05063]
  128343787: bone morphogenetic protein 2 [K21283]
  IL12B (128344008): interleukin-12 subunit beta [K05425]
  CCL28 (128344874): C-C motif chemokine 28 [K05513]
  IL6ST (128344904): interleukin-6 receptor subunit beta isoform X1 [K05060]
  128345042: leukemia inhibitory factor receptor-like [K05058]
  128345411: C-C chemokine receptor type 4-like [K04179]
  IL11RA (128345464): interleukin-11 receptor subunit alpha isoform X1 [K05056]
  ACVR1B (128345731): activin receptor type-1B isoform X1 [K13567; EC 2.7.11.30]
  ACVRL1 (128345732): LOW QUALITY PROTEIN: serine/threonine-protein kinase receptor R3 [K13594; EC 2.7.11.30]
  IL17RB (128345861): interleukin-17 receptor B isoform X1 [K05165]
  128346024: tumor necrosis factor superfamily, member 2 [K03156]
  128346030: tumor necrosis factor receptor superfamily member 1A-like isoform X1 [K03158]
  128346085: inhibin beta E chain [K22689]
  IL17B (128346304): interleukin-17B [K05490]
  128346390: tumor necrosis factor ligand superfamily member 9 [K05472]
  IL27RA (128346436): interleukin-27 receptor subunit alpha isoform X1 [K19598]
  IL17RE (128346474): interleukin-17 receptor E isoform X1 [K05168]
  128346484: interferon kappa [K05441]
  GDF9 (128346500): growth/differentiation factor 9 isoform X1 [K22673]
  TNFSF14 (128346563): tumor necrosis factor ligand superfamily member 14 isoform X1 [K05477]
  EPOR (128346647): erythropoietin receptor [K05079]
  CNTFR (128347297): ciliary neurotrophic factor receptor subunit alpha isoform X1 [K05059]
  AMHR2 (128347677): anti-Muellerian hormone type-2 receptor isoform X1 [K04672; EC 2.7.11.30]
  GDF11 (128347865): growth/differentiation factor 11 [K22679]
  128347999: C-C motif chemokine 3 [K05408]
  IL31RA (128348063): interleukin-31 receptor subunit alpha isoform X1 [K22630]
  CSF1R (128348140): macrophage colony-stimulating factor 1 receptor [K05090; EC 2.7.10.1]
  IL17RC (128348267): interleukin-17 receptor C isoform X1 [K05166]
  GDF2 (128348817): growth/differentiation factor 2 [K05503]
  128348822: C-C motif chemokine 3 [K05408]
  EDAR (128348862): tumor necrosis factor receptor superfamily member EDAR [K05162]
  CRLF2 (128348987): cytokine receptor-like factor 2 [K05078]
  CCL20 (128348998): C-C motif chemokine 20 isoform X1 [K14625]
  IFNGR2 (128349113): interferon gamma receptor 2 isoform X1 [K05133]
  128349198: granulocyte-macrophage colony-stimulating factor receptor subunit alpha-like [K05066]
  IL1R2 (128349750): interleukin-1 receptor type 2 isoform X1 [K04387]
  IL1RAP (128350146): interleukin-1 receptor accessory protein isoform X1 [K04723]
  IFNAR2 (128350163): interferon alpha/beta receptor 2 isoform X1 [K05131]
  IL10RB (128350164): interleukin-10 receptor subunit beta isoform X1 [K05135]
  IL33R (128350512): interleukin-1 receptor-like 1 [K05171]
  TGFB2 (128350566): transforming growth factor beta-2 proprotein [K13376]
  BMPR1A (128350792): bone morphogenetic protein receptor type-1A [K04673; EC 2.7.11.30]
  128350855: uncharacterized protein LOC128350855 isoform X1 [K04386]
  IFNAR1 (128350884): interferon alpha/beta receptor 1 isoform X1 [K05130]
  CXCL12 (128350897): stromal cell-derived factor 1 isoform X1 [K10031]
  128350984: C motif chemokine [K05507]
  128351015: interleukin 1 receptor-like 2 [K05172]
  IL17D (128351071): interleukin-17D isoform X1 [K05492]
  128351073: thrombopoietin [K06854]
  TNFSF11 (128351121): tumor necrosis factor ligand superfamily member 11 [K05473]
  128351132: interleukin 1 receptor-like 1 [K05171]
  FAS (128351224): tumor necrosis factor receptor superfamily member 6 [K04390]
  TNFSF10 (128351259): tumor necrosis factor ligand superfamily member 10 [K04721]
  IL18RAP (128351537): interleukin-18 receptor accessory protein isoform X1 [K05174]
  IL18R1 (128351538): interleukin-18 receptor 1 [K05173]
  TNFRSF19 (128351851): tumor necrosis factor receptor superfamily member 19 isoform X1 [K05155]
  NODAL (128352433): nodal homolog isoform X1 [K04666]
  RELT (128352443): tumor necrosis factor receptor superfamily member 19L isoform X1 [K05156]
  IL12A (128352498): interleukin-12 subunit alpha isoform X1 [K05406]
  BMP6 (128352845): bone morphogenetic protein 6 [K16620]
  TNFRSF11A (128352962): tumor necrosis factor receptor superfamily member 11A [K05147]
